Carbohydrate-active enzymes of one genome, by CAZy family (locus or protein name [GenBank protein]).
Glycoside Hydrolases (GH) in 74 proteins; GlycosylTransferases (GT) in 37 proteins; Polysaccharide Lyases (PL) in 3 proteins; Carbohydrate Esterases (CE) in 10 proteins; Auxiliary Activitys (AA) in 1 proteins; Carbohydrate-Binding Modules (CBM) in 27 proteins

GH2
  ABDK11_06895 [XAW86698.1]
GH3
  ABDK11_16730 [XAW84772.1]
  ABDK11_05970 (BglX) [XAW86522.1]
  ABDK11_08660 (NagZ) [XAW87030.1]
  ABDK11_16890 [XAW84804.1]
  ABDK11_16725 [XAW84771.1]
GH5
  ABDK11_13575 [XAW84159.1]
GH5+CBM6
  ABDK11_02535 [XAW85874.1]
GH13
  ABDK11_16620 [XAW84750.1]
  ABDK11_16790 [XAW84784.1]
  ABDK11_16855 [XAW84797.1]
  ABDK11_16850 [XAW84796.1]
  ABDK11_16775 [XAW84781.1]
  ABDK11_13160 [XAW84077.1]
  ABDK11_16780 [XAW84782.1]
GH16+CBM102
  ABDK11_17485 [XAW84920.1]
GH18
  ABDK11_14430 [XAW84324.1]
GH20
  ABDK11_04930 [XAW86321.1]
GH23
  ABDK11_03540 [XAW86052.1]
  ABDK11_17790 [XAW84979.1]
  ABDK11_03545 [XAW86053.1]
  ABDK11_03755 [XAW86094.1]
  ABDK11_08610 [XAW87020.1]
  ABDK11_13845 (MltF) [XAW84213.1]
  ABDK11_12945 [XAW84035.1]
GH23+CBM50+CBM50+CBM50
  ABDK11_07570 [XAW86821.1]
GH24
  ABDK11_08230 [XAW86948.1]
  ABDK11_10315 [XAW83525.1]
GH28
  ABDK11_02065 [XAW85783.1]
  ABDK11_02090 [XAW85788.1]
GH31
  ABDK11_16665 [XAW84759.1]
  ABDK11_16785 [XAW84783.1]
  ABDK11_17000 [XAW84826.1]
GH35
  ABDK11_16660 [XAW84758.1]
GH39
  ABDK11_16700 [XAW84766.1]
GH43
  ABDK11_06885 [XAW86696.1]
  ABDK11_06860 [XAW86691.1]
  ABDK11_06770 [XAW86673.1]
  ABDK11_06855 [XAW86690.1]
  ABDK11_06850 [XAW86689.1]
GH43+CBM13+CBM13
  ABDK11_06870 [XAW86693.1]
GH43+CBM91
  ABDK11_16720 [XAW84770.1]
  ABDK11_02130 [XAW85796.1]
GH51
  ABDK11_06875 [XAW86694.1]
GH74
  ABDK11_16675 [XAW84761.1]
GH95
  ABDK11_16650 [XAW84756.1]
GH97
  ABDK11_12285 [XAW83905.1]
  ABDK11_16945 [XAW84815.1]
GH103
  ABDK11_01390 [XAW85653.1]
  ABDK11_14635 (MltB) [XAW84365.1]
GH105
  ABDK11_02075 [XAW85785.1]
GH109
  ABDK11_04450 [XAW86227.1]
GH130
  ABDK11_13585 [XAW84161.1]
GH146
  ABDK11_06845 [XAW86688.1]
GH178
  ABDK11_12085 [XAW83867.1]
GH186
  ABDK11_00165 [XAW85413.1]
GH191
  ABDK11_10675 [XAW83595.1]
GHnc
  ABDK11_04270 [XAW86193.1]
  ABDK11_17415 [XAW84906.1]
  ABDK11_04805 [XAW86297.1]
  ABDK11_10470 (MltG) [XAW83555.1]
  ABDK11_14630 [XAW84364.1]
GT1
  ABDK11_13080 [XAW84061.1]
  ABDK11_00560 (fragment) [XAW85491.1]
  ABDK11_00565 (fragment) [XAW85492.1]
GT2
  ABDK11_09840 [XAW87256.1]
  ABDK11_10550 (PgaC) [XAW83570.1]
  ABDK11_13855 [XAW84215.1]
  ABDK11_00160 (MdoH) [XAW85412.1]
  ABDK11_08435 [XAW86986.1]
  ABDK11_06730 [XAW86665.1]
  ABDK11_00545 [XAW85488.1]
  ABDK11_17110 [XAW84848.1]
  ABDK11_08535 [XAW87006.1]
  ABDK11_18985 [XAW85215.1]
  ABDK11_00540 [XAW85487.1]
GT2+GTnc
  ABDK11_08500 [XAW86999.1]
GT4
  ABDK11_10570 [XAW83574.1]
  ABDK11_17115 [XAW84849.1]
  ABDK11_04340 [XAW86206.1]
  ABDK11_12045 [XAW83859.1]
  ABDK11_12095 [XAW83869.1]
  ABDK11_17130 [XAW84852.1]
  ABDK11_12040 [XAW83858.1]
  ABDK11_12390 [XAW83926.1]
GT19
  ABDK11_12725 (LpxB) [XAW83992.1]
GT26
  ABDK11_04345 [XAW86207.1]
GT28
  ABDK11_14075 (MurG) [XAW84258.1]
GT30
  ABDK11_17105 (WaaA) [XAW84847.1]
GT51
  ABDK11_00855 (MtgA) [XAW85549.1]
  ABDK11_02515 (MrcB) [XAW85870.1]
  ABDK11_01240 [XAW85625.1]
GT81
  ABDK11_13155 [XAW84076.1]
GT83
  ABDK11_09855 [XAW87259.1]
GT84+GH189+GH94
  ABDK11_09775 [XAW87243.1]
GT119
  ABDK11_14080 (FtsW) [XAW84259.1]
  ABDK11_14640 (RodA) [XAW84366.1]
GTnc
  ABDK11_19420 [XAW85301.1]
PL1
  ABDK11_02145 [XAW85799.1]
PL1+CBM35+PL1
  ABDK11_02175 [XAW85805.1]
PL10
  ABDK11_15595 (PelA) [XAW84548.1]
CE2
  ABDK11_13745 [XAW84193.1]
CE4
  ABDK11_03880 [XAW86117.1]
  ABDK11_06150 [XAW86557.1]
CE4+GH153
  ABDK11_07130 (PgaB) [XAW86740.1]
CE8
  ABDK11_02135 [XAW85797.1]
  ABDK11_02170 [XAW85804.1]
CE9
  ABDK11_04425 (NagA) [XAW86222.1]
  ABDK11_14315 (NagA) [XAW84301.1]
CE11
  ABDK11_14050 (LpxC) [XAW84253.1]
CE12
  ABDK11_02140 [XAW85798.1]
AA10+CBM73
  ABDK11_10240 [XAW83510.1]
CBM5+CBM35+GH5
  ABDK11_13565 [XAW84157.1]
CBM5+CBM73+GH18
  ABDK11_05070 [XAW86348.1]
CBM5+GH18+CBM5
  ABDK11_04810 [XAW86298.1]
CBM6+GH16
  ABDK11_07685 [XAW86843.1]
CBM13+CBM13+CBM13
  ABDK11_11820 [XAW83820.1]
CBM32+CBM6+CBM32+GH87+CBM32+GH87
  ABDK11_16950 [XAW84816.1]
CBM48+GH13
  ABDK11_16845 (PulA) [XAW84795.1]
  ABDK11_15890 (PulA) [XAW84605.1]
CBM50
  ABDK11_00150 [XAW85410.1]
  ABDK11_06025 [XAW87323.1]
  ABDK11_01340 [XAW85644.1]
CBM51
  ABDK11_18975 [XAW85213.1]
CBM73+CBM5+GH18
  ABDK11_05065 [XAW86347.1]
CBM73+CBM56+GH16
  ABDK11_07690 [XAW86844.1]

The entry described above is Microbulbifer sp. SAOS-129_SWC.